Organism: Legionella pneumophila subsp. pneumophila str. Philadelphia 1. Proteins placed by automatic annotation (unreviewed entries).

Sub-pathway: malonyl-CoA from acetyl-CoA
Step 1 of 1: biotin carboxylase (EC 6.3.4.14). Genes: accC (lpg0462, Q5ZYB0)
  N(6)-biotinyl-L-lysyl-[protein] + hydrogencarbonate + ATP = N(6)-carboxybiotinyl-L-lysyl-[protein] + ADP + phosphate + H(+) [RHEA:13501]
Step 1 of 1: acetyl-CoA carboxytransferase (EC 2.1.3.15). Genes: accD (lpg1341, Q5ZVU9)
  N(6)-carboxybiotinyl-L-lysyl-[protein] + acetyl-CoA = N(6)-biotinyl-L-lysyl-[protein] + malonyl-CoA [RHEA:54728]

Pathway: malonyl-CoA biosynthesis (lipid metabolism) in Legionella pneumophila subsp. pneumophila str. Philadelphia 1.
